Organism: Neisseria weaveri. Proteins placed by automatic annotation (unreviewed entries).

Sub-pathway: glutaryl-CoA from L-lysine
Step 6 of 6: dihydrolipoyllysine-residue succinyltransferase (EC 2.3.1.61). Genes: sucB (NCTC12742_00193, A0A448VI25)
  N(6)-[(R)-dihydrolipoyl]-L-lysyl-[protein] + succinyl-CoA = N(6)-[(R)-S(8)-succinyldihydrolipoyl]-L-lysyl-[protein] + CoA [RHEA:15213]

Pathway: L-lysine degradation via saccharopine pathway (amino-acid degradation) in Neisseria weaveri.
